Transcriptional regulation by the AP-2 (TFAP2) family of transcription factors

Organism: Bos taurus
Source: Reactome R-BTA-8864260; GO: regulation of transcription by RNA polymerase II (GO:0006357)

Inferred computationally, by protein orthology, from the curated human pathway; names of forms and residue numbers follow that pathway's proteins.

Part of: Generic Transcription Pathway
Child pathways:
- Activation of the TFAP2 (AP-2) family of transcription factors
- TFAP2 (AP-2) family regulates transcription of growth factors and their receptors
- TFAP2A acts as a transcriptional repressor during retinoic acid induced cell differentiation
- Negative regulation of activity of TFAP2 (AP-2) family transcription factors
- TFAP2 (AP-2) family regulates transcription of cell cycle factors

PMID: 8895516, 21084835, 12072434, 11744733, 1998122, 10648798, 8988173, 23382213, 22735262, 11694877, 9850080, 9182571, 24469049, 26832794, 14744778, 9162057, 19798054, 25114211, 22371483, 16420676, 12586840, 9687504, 20805990, 2010091, 15475956, 10497269, 7891714, 19115315, 24835590, 21375726, 15870067

Steps:

1. DEK binds TFAP2A homodimers
Inputs: DEK + TFAP2A homodimer
Outputs: DEK:TFAP2A homodimer
Compartment: nucleoplasm
Where:
  TFAP2A homodimer = complex of 2 TFAP2A
  DEK:TFAP2A homodimer = complex of DEK, TFAP2A homodimer
PMID: 12595566
Follows, from another pathway: AP-2 (TFAP2) transcription factors form homo- and heterodimers (in Activation of the TFAP2 (AP-2) family of transcription factors)

Participating genes (sub-pathways included) (25): A0A3Q1LR94, A0A3Q1LXL7, A0A3Q1M137, A0A3Q1M4Y4, ATAD2, CGA, CITED1, CITED2, CITED4, CREBBP, DEK, E1BCL3, EP300, ESR1, KCTD1, KDM5B, LHB, MYC, NPM1, TFAP2A, TFAP2C, TFAP2D, TFAP2E, UBE2I, WWOX